Receptor: C7J9K5
Organism: Oryza sativa Japonica Group

Ligands in cell-cell communication lists:
- Os01g0801500: listed by PlantPhoneDB; from orthologs
- Os01g0827700: listed by PlantPhoneDB; from orthologs
- Os05g0495900: listed by PlantPhoneDB; from orthologs
- Os09g0482200: listed by PlantPhoneDB; from orthologs
- Q0JI31: listed by PlantPhoneDB; from orthologs
- Q8S5X7: listed by PlantPhoneDB; from orthologs